AGORA2 Weissella cibaria KACC 11862, a genome-scale metabolic model of Weissella cibaria KACC 11862: subsystems with one or two reactions

Benzoate degradation
1. 4-oxalocrotonate tautomerase, EC 5.3.2.6
   2-Hydroxymuconate ⇌ 4-Oxalocrotonate  (cytosol)
   Genes: g.28337.CDS.1051
2. 4-carboxymuconolactone decarboxylase, EC 4.1.1.44
   2-Carboxy-2,5-dihydro-5-oxofuran-2-acetate + proton → 5-Oxo-4,5-dihydrofuran-2-acetate + Carbon dioxide  (cytosol)
   Genes: g.28337.CDS.1408

Methane metabolism
1. 6-phospho-3-hexuloisomerase, EC 5.3.1.27
   D-arabino-6-Phospho-hex-3-ulose ⇌ D-Fructose 6-phosphate  (cytosol)
   Genes: (g.28337.CDS.820 or g.28337.CDS.1110) or g.28337.CDS.1278

Beta-alanine metabolism
1. Aminobutyraldehyde Dehydrogenase, EC 1.2.1.-, 1.2.1.19, 1.2.1.3
   4-Aminobutanal + Water + Nicotinamide adenine dinucleotide → 4-Aminobutanoate + 2 proton + Nicotinamide adenine dinucleotide - reduced  (cytosol)
   Genes: g.28337.CDS.1779

Tryptophan metabolism
1. Acetyl Coenzyme A C-Acetyltransferase, EC 2.3.1.9
   2 Acetyl-CoA ⇌ Acetoacetyl-CoA + Coenzyme A  (cytosol)

Fatty acid oxidation
1. Acetyl Coenzyme A Acp Transacylase, EC 2.3.1.38
   acyl carrier protein + Acetyl-CoA ⇌ Acetyl-ACP + Coenzyme A  (cytosol)
   Genes: (g.28337.CDS.797 or g.28337.CDS.1694) and g.28337.CDS.1131
2. Malonyl Coenzyme A-Acp Transacylase, EC 2.3.1.85
   acyl carrier protein + Malonyl-CoA ⇌ Coenzyme A + Malonyl-[acyl-carrier protein]  (cytosol)
   Genes: g.28337.CDS.1431

Biotin metabolism
1. biotin-carboxyl-carrier-protein:carbon-dioxide ligase (ADP-forming)
   Holocarboxylase (biotin covalent bound to Lys residue of apoC) + ATP + Bicarbonate → ADP + Carboxybiotin-carboxyl-carrier protein + proton + hydrogenphosphate  (cytosol)
   Genes: (g.28337.CDS.1528 or g.28337.CDS.1703) and g.28337.CDS.110 and (g.28337.CDS.1568 or g.28337.CDS.1759) and unknown gene
2. Biotinidase (Biotin), EC 3.5.1.12
   Biocytin + Water → Biotin + L-lysine  (cytosol)
   Genes: g.28337.CDS.118

Drug metabolism
1. Cytosine Deaminase (5-Fluorocytosine)
   5-Fluorocytosine + Water + proton → 5-Fluorouracil + Ammonium  (cytosol)
   Genes: 911104.3.291.peg

Histidine metabolism
1. formimidoylglutamase, EC 3.5.3.8
   N-Formimidoyl-L-glutamate + Water + proton → Formamide + L-glutamate  (cytosol)
   Genes: g.28337.CDS.1295

Heparan sulfate degradation
1. B-galactosidase (Lactulose)
   Water + Lactulose → D-Fructose + D-Galactose  (cytosol)
   Genes: 911104.3.1448_14.peg or 911104.3.1449_13.peg

tRNA Charging
1. Glutamyl-tRNA synthetase, EC 6.1.1.17
   ATP + L-glutamate + tRNA (Glu) → AMP + L-Glutamyl-tRNA(Glu) + Diphosphate  (cytosol)
   Genes: g.28337.CDS.879

Tetrahydrobiopterin metabolism
1. GTP Cyclohydrolase I, EC 3.5.4.16
   GTP + Water → 7,8-dihydroneopterin 3-triphosphate(4-) + Formate + proton  (cytosol)
   Genes: 911104.3.514_1.peg

Selenoamino acid metabolism
1. Cystathionine Gamma-Lyase, EC 4.4.1.1
   Water + selenomethionine ⇌ 2-Oxobutanoate + Methaneselenol + Ammonium  (cytosol)
   Genes: 911104.3.465.peg

Lipopolysaccharide biosynthesis
1. 3-deoxy-manno-octulosonate cytidylyltransferase, EC 2.7.7.38
   CTP + 3-Deoxy-D-manno-2-octulosonate → CMP-3-deoxy-D-manno-octulosonate + Diphosphate  (cytosol)
   Genes: g.28337.CDS.380

O-glycan degradation
1. Sialidase, Cytosol (Neu2)
   GT1b + Water → N-acetylneuraminate + GD1b  (cytosol)
   Genes: g.28337.CDS.1076

Unassigned
1. Oxaloacetate Decarboxylase, EC 1.1.1.38, 1.1.1.40, 4.1.1.-, 4.1.1.3
   proton + Oxaloacetate → Carbon dioxide + Pyruvate  (cytosol)
   Genes: g.28337.CDS.1697
2. ATP:(R)-Glycerate 3-Phosphotransferase Ec:2.7.1.31
   ATP + D-glycerate → 3-Phospho-D-glycerate + ADP + proton  (cytosol)
   Genes: g.28337.CDS.672

Oxidative phosphorylation
1. Inorganic Diphosphatase, EC 3.6.1.1
   Water + Diphosphate → proton + 2 hydrogenphosphate  (cytosol)
   Genes: g.28337.CDS.1361

Plant polysaccharide degradation
1. raffinose hydrolyzing enzyme, EC 3.2.1.26
   Water + Raffinose → D-Fructose + Melibiose  (cytosol)
   Genes: g.28337.CDS.1080

Vitamin A metabolism
1. Retinol Dehydrogenase (All-Trans), EC 1.1.1.1, 1.1.1.105
   Nicotinamide adenine dinucleotide + All-trans-Retinol ⇌ proton + Nicotinamide adenine dinucleotide - reduced + All-trans-Retinal  (cytosol)
   Genes: g.28337.CDS.206 or g.28337.CDS.2004

Naphthalene degradation
1. Acetyl-CoA:acetoacetyl-CoA transferase, alpha subunit (EC 2.8.3.8), EC 2.8.3.-
   Naphthyl-2-methyl-succinic acid + Succinyl-CoA ⇌ Naphthyl-2-methyl-succinyl-CoA + Succinate  (cytosol)
   Genes: unknown gene and g.28337.CDS.1564

ROS detoxification
1. hydrogen peroxide reductase (thioredoxin), EC 1.11.1.7
   Hydrogen peroxide + Reduced thioredoxin → 2 Water + Oxidized thioredoxin  (cytosol)
   Genes: g.28337.CDS.910

Others
1. Peptide-methionine thioredoxin-disulfide S-oxidoreductase
   Water + Peptide-L-methionine + Oxidized thioredoxin ⇌ Peptide-L-methionine (R)-S-oxide + Reduced thioredoxin  (cytosol)
   Genes: g.28337.CDS.349

Sulfur metabolism
1. Thioredoxin reductase (EC 1.8.1.9)
   proton + Nicotinamide adenine dinucleotide phosphate - reduced + Oxidized thioredoxin ⇌ Nicotinamide adenine dinucleotide phosphate + Reduced thioredoxin  (cytosol)
   Genes: g.28337.CDS.36 or g.28337.CDS.450

CoA catabolism
1. ATP:Pantothenate 4-Phosphotransferase, EC 2.7.1.33
   N-[(R)-pantothenoyl]-L-cysteinate + ATP ⇌ N-((R)-4-Phosphopantothenoyl)-L-cysteine + ADP + proton  (cytosol)
   Genes: g.28337.CDS.326

Bile acid synthesis
1. Alcohol Dehydrogenase Bile Acid Biosynthesis
   Nicotinamide adenine dinucleotide + 5beta-cholestane-3alpha,7alpha,26-triol ⇌ proton + Nicotinamide adenine dinucleotide - reduced + 3alpha,7alpha-dihydroxy-5beta-cholestan-26-al  (cytosol)
   Genes: g.28337.CDS.206 or g.28337.CDS.2004